A KEGG organism pathway
Organism: Robbsia andropogonis (Prokaryotes > Bacteria > Betaproteobacteria > Robbsia)
Derived from the reference map by orthology, which does not show that the pathway is active here.
Only part of this genome's gene assignments is listed here.

Reaction sequence 1 (genes listed for only part of it)
(1) L-Valine <=> 3-Methyl-2-oxobutanoic acid. L-Valine + 2-Oxoglutarate <=> 3-Methyl-2-oxobutanoic acid + L-Glutamate (R01214, EC 2.6.1.42). Catalysed by branched-chain amino acid aminotransferase: ACQUFY_18150.
(2) 3-Methyl-2-oxobutanoic acid => 2-Dehydropantoate. 5,10-Methylenetetrahydrofolate + 3-Methyl-2-oxobutanoic acid + H2O <=> Tetrahydrofolate + 2-Dehydropantoate (R01226, EC 2.1.2.11). Catalysed by 3-methyl-2-oxobutanoate hydroxymethyltransferase: panB (ACQUFY_13970).
(3) 2-Dehydropantoate <=> (R)-Pantoate. Reaction R02472.
(4) New starting compound: L-Aspartate => beta-Alanine. L-Aspartate <=> beta-Alanine + CO2 (R00489, EC 4.1.1.11). Catalysed by aspartate 1-decarboxylase: panD (ACQUFY_14510).
(5) (R)-Pantoate + beta-Alanine => Pantothenate. ATP + (R)-Pantoate + beta-Alanine <=> AMP + Diphosphate + Pantothenate (R02473, EC 6.3.2.1). Catalysed by pantoate--beta-alanine ligase: panC (ACQUFY_14505).

Further reactions
Pantetheine 4'-phosphate <=> Dephospho-CoA. ATP + Pantetheine 4'-phosphate <=> Diphosphate + Dephospho-CoA (R03035, EC 2.7.7.3). Catalysed by pantetheine-phosphate adenylyltransferase: coaD (ACQUFY_15600).
CoA + Apo-[acyl-carrier protein] => Acyl-carrier protein + Adenosine 3',5'-bisphosphate. CoA + Apo-[acyl-carrier protein] <=> Adenosine 3',5'-bisphosphate + Acyl-carrier protein (R01625, EC 2.7.8.7). Catalysed by holo-[acyl-carrier protein] synthase: acpS (ACQUFY_12420).
Pyruvate => (S)-2-Acetolactate. (S)-2-Acetolactate + CO2 <=> 2 Pyruvate (R00226, EC 2.2.1.6). Catalysed by acetolactate synthase I/II/III large subunit: ACQUFY_11690; acetolactate synthase I/III small subunit: ilvN (ACQUFY_11685).
(S)-2-Acetolactate => (R)-2,3-Dihydroxy-3-methylbutanoate. (R)-2,3-Dihydroxy-3-methylbutanoate + NADP+ <=> (S)-2-Acetolactate + NADPH + H+ (R04439, EC 1.1.1.86). Catalysed by ketol-acid reductoisomerase: ilvC (ACQUFY_11680).
(R)-2,3-Dihydroxy-3-methylbutanoate => 3-Methyl-2-oxobutanoic acid. (R)-2,3-Dihydroxy-3-methylbutanoate <=> 3-Methyl-2-oxobutanoic acid + H2O (R04441, EC 4.2.1.9). Catalysed by dihydroxy-acid dehydratase: ilvD (ACQUFY_10295).

The pathway described above: Pantothenate and CoA biosynthesis - Robbsia andropogonis
KEGG pathway rand00770
Class: Metabolism > Metabolism of cofactors and vitamins

Modules complete in this genome
Valine/isoleucine biosynthesis, pyruvate => valine / 2-oxobutanoate => isoleucine (M00019)
